# Amino acid metabolism > amino acid degradation > gamma-aminobutyrate (GABA) > gamma-hydroxybutyrate formation

Organism: Chenopodium quinoa
Source: MapMan bin assignment (MapMan store resource 546)

Amino acid metabolism > amino acid degradation > gamma-aminobutyrate (GABA) > gamma-hydroxybutyrate formation > bifunctional gamma-hydroxybutyrate dehydrogenase and glyoxylate reductase (4):
- aur62008043-ra
- aur62009841-ra
- aur62028618-ra
- aur62038153-ra

Identifier: 4.6.2.3
Parent bin: Amino acid metabolism > amino acid degradation > gamma-aminobutyrate (GABA)
Child terms with annotated genes: Amino acid metabolism > amino acid degradation > gamma-aminobutyrate (GABA) > gamma-hydroxybutyrate formation > bifunctional gamma-hydroxybutyrate dehydrogenase and glyoxylate reductase (4)
